Unassigned in Citrobacter koseri FDAARGOS 164
Subsystem of AGORA2 Citrobacter koseri FDAARGOS 164, a genome-scale metabolic model of Citrobacter koseri FDAARGOS 164, version 2.01. It holds 5 reactions and 3 genes.

- ATP + proton + Propionate => Propinol adenylate + Diphosphate in the cytosol. Propanoate:CoA ligase (AMP-forming) irreversible, encoded by Citrobacter_koseri_FDAARGOS_164__.RAST.CDS.1993.
- Propinol adenylate + Coenzyme A <=> AMP + proton + Propanoyl-CoA in the cytosol. Propinol Adenylate:Coa Ligase (AMP-Forming) Ec:6.2.1.17 Ec:6.2.1.1, encoded by Citrobacter_koseri_FDAARGOS_164__.RAST.CDS.1993.
- ATP + D-glycerate => 3-Phospho-D-glycerate + ADP + proton in the cytosol. ATP:(R)-Glycerate 3-Phosphotransferase Ec:2.7.1.31, encoded by Citrobacter_koseri_FDAARGOS_164__.RAST.CDS.711.
- Isocitrate + Nicotinamide adenine dinucleotide phosphate <=> oxalatosuccinate(3-) + proton + Nicotinamide adenine dinucleotide phosphate - reduced in the cytosol. Isocitrate:NADP+ Oxidoreductase (Decarboxylating) Ec:1.1.1.42, encoded by Citrobacter_koseri_FDAARGOS_164__.RAST.CDS.3605.
- oxalatosuccinate(3-) + proton => 2-Oxoglutarate + Carbon dioxide in the cytosol. Oxalosuccinate:NADP+ Oxidoreductase (Decarboxylating) Ec:1.1.1.42, encoded by Citrobacter_koseri_FDAARGOS_164__.RAST.CDS.3605.

Genes: Citrobacter_koseri_FDAARGOS_164__.RAST.CDS.3605, Citrobacter_koseri_FDAARGOS_164__.RAST.CDS.1993, Citrobacter_koseri_FDAARGOS_164__.RAST.CDS.711